UMP biosynthesis via de novo pathway in Flaviflexus ciconiae

Class: Pyrimidine metabolism. Proteins placed by automatic annotation (unreviewed entries).

Sub-pathway: (S)-dihydroorotate from bicarbonate
Step 1 of 3: carbamoyl-phosphate synthase (glutamine-hydrolyzing) (EC 6.3.5.5); glutaminase (EC 3.5.1.2). Genes: carA (EJ997_03330, A0A3S9PVY9)
  hydrogencarbonate + L-glutamine + 2 ATP + H2O = carbamoyl phosphate + L-glutamate + 2 ADP + phosphate + 2 H(+) [RHEA:18633]
  L-glutamine + H2O = L-glutamate + NH4(+) [RHEA:15889]
Step 1 of 3: carbamoyl-phosphate synthase (glutamine-hydrolyzing) (EC 6.3.5.5); carbamoyl-phosphate synthase (ammonia) (EC 6.3.4.16). Genes: carB (EJ997_03335, A0A3Q9G2Z9)
  hydrogencarbonate + L-glutamine + 2 ATP + H2O = carbamoyl phosphate + L-glutamate + 2 ADP + phosphate + 2 H(+) [RHEA:18633]
  hydrogencarbonate + NH4(+) + 2 ATP = carbamoyl phosphate + 2 ADP + phosphate + 2 H(+) [RHEA:18029]
Step 2 of 3: aspartate carbamoyltransferase (EC 2.1.3.2). Genes: pyrB (EJ997_03320, A0A3S9PVZ3)
  carbamoyl phosphate + L-aspartate = N-carbamoyl-L-aspartate + phosphate + H(+) [RHEA:20013]
Step 3 of 3: dihydroorotase (EC 3.5.2.3). Genes: pyrC (EJ997_03325, A0A3Q9G3H6)
  (S)-dihydroorotate + H2O = N-carbamoyl-L-aspartate + H(+) [RHEA:24296]

Sub-pathway: orotate from (S)-dihydroorotate (quinone route)
Step 1 of 1: dihydroorotate dehydrogenase (quinone) (EC 1.3.5.2). Genes: EJ997_02270 (A0A3Q9G6K5)
  (S)-dihydroorotate + a quinone = orotate + a quinol [RHEA:30187]

Sub-pathway: UMP from orotate
Step 1 of 2: orotate phosphoribosyltransferase (EC 2.4.2.10). Genes: pyrE (EJ997_08210, A0A3S9PYA2)
  orotidine 5'-phosphate + diphosphate = orotate + 5-phospho-alpha-D-ribose 1-diphosphate [RHEA:10380]
Step 2 of 2: orotidine-5'-phosphate decarboxylase (EC 4.1.1.23). Genes: pyrF (EJ997_03340, A0A3S9PVY1)
  orotidine 5'-phosphate + H(+) = UMP + CO2 [RHEA:11596]
